TRIM2: predicted functional interactions
Reactome functional interaction network. Organism: Homo sapiens.

- TRIM2 has a predicted functional interaction (classifier score) with TRIM17 (0.89), TRIM3 (0.93), UBAC1 (0.91), UBE2D1 (0.91), UBE2D3 (0.91), UBE2D4 (0.91), UBE2E2 (0.91), UBE2E3 (0.98), UBE2H (0.91), UBE2K (0.94).